Valine, leucine and isoleucine biosynthesis - Aequorivita ciconiae
KEGG pathway aev00290
Organism: Aequorivita ciconiae (Prokaryotes > Bacteria > Bacteroidota > Aequorivita)
Derived from the reference map by orthology, which does not show that the pathway is active here.
Class: Metabolism > Amino acid metabolism

[Reactions]
3-Methyl-2-oxobutanoic acid => L-Valine. L-Valine + 2-Oxoglutarate <=> 3-Methyl-2-oxobutanoic acid + L-Glutamate (R01214, EC 2.6.1.42). Catalysed by branched-chain amino acid aminotransferase: EI546_04180, EI546_09180.
(S)-3-Methyl-2-oxopentanoic acid => L-Isoleucine. L-Isoleucine + 2-Oxoglutarate <=> (S)-3-Methyl-2-oxopentanoic acid + L-Glutamate (R02199, EC 2.6.1.42). Catalysed by branched-chain amino acid aminotransferase: EI546_04180, EI546_09180.
3-Methyl-2-oxobutanoic acid => L-Valine. L-Valine + H2O + NAD+ <=> 3-Methyl-2-oxobutanoic acid + Ammonia + NADH + H+ (R01434, EC 1.4.1.9). Catalysed by leucine dehydrogenase: EI546_00310.
(S)-3-Methyl-2-oxopentanoic acid => L-Isoleucine. L-Isoleucine + NAD+ + H2O <=> (S)-3-Methyl-2-oxopentanoic acid + Ammonia + NADH + H+ (R02196, EC 1.4.1.9). Catalysed by leucine dehydrogenase: EI546_00310.
L-Leucine <=> 4-Methyl-2-oxopentanoate. L-Leucine + H2O + NAD+ <=> 4-Methyl-2-oxopentanoate + Ammonia + NADH + H+ (R01088, EC 1.4.1.9). Catalysed by leucine dehydrogenase: EI546_00310.
L-Leucine <=> 4-Methyl-2-oxopentanoate. L-Leucine + 2-Oxoglutarate <=> 4-Methyl-2-oxopentanoate + L-Glutamate (R01090, EC 2.6.1.42). Catalysed by branched-chain amino acid aminotransferase: EI546_04180, EI546_09180.
